# Valine, leucine and isoleucine biosynthesis - Prodigiosinella confusarubida ATCC 39006
KEGG pathway sera00290
Organism: Prodigiosinella confusarubida ATCC 39006 (Prokaryotes > Bacteria > Enterobacteria > Prodigiosinella)
The steps and any description are KEGG's general ones. This genome's genes are matched to them by orthology.
Class: Metabolism > Amino acid metabolism

[Valine/isoleucine biosynthesis, pyruvate => valine / 2-oxobutanoate => isoleucine (module M00019, complete in this genome)]
(1) Pyruvate => (S)-2-Acetolactate. (S)-2-Acetolactate + CO2 <=> 2 Pyruvate (R00226, EC 2.2.1.6). Catalysed by acetolactate synthase I/II/III large subunit: Ser39006_003725, ilvB (Ser39006_006030), Ser39006_006100, Ser39006_021810; acetolactate synthase I/III small subunit: Ser39006_006025, Ser39006_006105; acetolactate synthase II small subunit: Ser39006_003730.
(2) (S)-2-Acetolactate <=> 3-Hydroxy-3-methyl-2-oxobutanoic acid (R05071, EC 1.1.1.86). Catalysed by ketol-acid reductoisomerase: Ser39006_003760.
(3) 3-Hydroxy-3-methyl-2-oxobutanoic acid <=> (R)-2,3-Dihydroxy-3-methylbutanoate. (R)-2,3-Dihydroxy-3-methylbutanoate + NADP+ <=> 3-Hydroxy-3-methyl-2-oxobutanoic acid + NADPH + H+ (R04440, EC 1.1.1.86). Catalysed by ketol-acid reductoisomerase: Ser39006_003760.
  Alternative to steps 2-3: (S)-2-Acetolactate => (R)-2,3-Dihydroxy-3-methylbutanoate. (R)-2,3-Dihydroxy-3-methylbutanoate + NADP+ <=> (S)-2-Acetolactate + NADPH + H+ (R04439, EC 1.1.1.86). Catalysed by ketol-acid reductoisomerase: Ser39006_003760.
(4) (R)-2,3-Dihydroxy-3-methylbutanoate => 3-Methyl-2-oxobutanoic acid. (R)-2,3-Dihydroxy-3-methylbutanoate <=> 3-Methyl-2-oxobutanoic acid + H2O (R04441, EC 4.2.1.9). Catalysed by dihydroxy-acid dehydratase: Ser39006_003740.
(5) 3-Methyl-2-oxobutanoic acid => L-Valine. L-Valine + 2-Oxoglutarate <=> 3-Methyl-2-oxobutanoic acid + L-Glutamate (R01214, EC 2.6.1.42). Catalysed by branched-chain amino acid aminotransferase: Ser39006_003735, Ser39006_006470.
(6) New starting compound: 2-Oxobutanoate => (S)-2-Aceto-2-hydroxybutanoate. Pyruvate + 2-Oxobutanoate <=> (S)-2-Aceto-2-hydroxybutanoate + CO2 (R08648, EC 2.2.1.6). Catalysed by acetolactate synthase I/II/III large subunit: Ser39006_003725, ilvB, Ser39006_006100, Ser39006_021810; acetolactate synthase I/III small subunit: Ser39006_006025, Ser39006_006105; acetolactate synthase II small subunit: Ser39006_003730.
(7) (S)-2-Aceto-2-hydroxybutanoate <=> (R)-3-Hydroxy-3-methyl-2-oxopentanoate (R05069, EC 1.1.1.86). Catalysed by ketol-acid reductoisomerase: Ser39006_003760.
(8) (R)-3-Hydroxy-3-methyl-2-oxopentanoate <=> (R)-2,3-Dihydroxy-3-methylpentanoate. (R)-2,3-Dihydroxy-3-methylpentanoate + NADP+ <=> (R)-3-Hydroxy-3-methyl-2-oxopentanoate + NADPH + H+ (R05068, EC 1.1.1.86). Catalysed by ketol-acid reductoisomerase: Ser39006_003760.
(9) (R)-2,3-Dihydroxy-3-methylpentanoate => (S)-3-Methyl-2-oxopentanoic acid. (R)-2,3-Dihydroxy-3-methylpentanoate <=> (S)-3-Methyl-2-oxopentanoic acid + H2O (R05070, EC 4.2.1.9). Catalysed by dihydroxy-acid dehydratase: Ser39006_003740.
(10) (S)-3-Methyl-2-oxopentanoic acid => L-Isoleucine. L-Isoleucine + 2-Oxoglutarate <=> (S)-3-Methyl-2-oxopentanoic acid + L-Glutamate (R02199, EC 2.6.1.42). Catalysed by branched-chain amino acid aminotransferase: Ser39006_003735, Ser39006_006470.

[Leucine biosynthesis, 2-oxoisovalerate => 2-oxoisocaproate (module M00432, complete in this genome)]
(1) 3-Methyl-2-oxobutanoic acid + Acetyl-CoA => alpha-Isopropylmalate. alpha-Isopropylmalate + CoA <=> Acetyl-CoA + 3-Methyl-2-oxobutanoic acid + H2O (R01213, EC 2.3.3.13). Catalysed by 2-isopropylmalate synthase: Ser39006_006090, Ser39006_015025.
(2) alpha-Isopropylmalate <=> (2R,3S)-3-Isopropylmalate. alpha-Isopropylmalate <=> 2-Isopropylmaleate + H2O (R03968, EC 4.2.1.33). Catalysed by 3-isopropylmalate/(R)-2-methylmalate dehydratase large subunit: leuC (Ser39006_006080), Ser39006_015055; 3-isopropylmalate/(R)-2-methylmalate dehydratase small subunit: leuD (Ser39006_006075). Then: (2R,3S)-3-Isopropylmalate <=> 2-Isopropylmaleate + H2O (R04001, EC 4.2.1.33). Catalysed by 3-isopropylmalate/(R)-2-methylmalate dehydratase large subunit: leuC, Ser39006_015055; 3-isopropylmalate/(R)-2-methylmalate dehydratase small subunit: leuD.
(3) (2R,3S)-3-Isopropylmalate => 4-Methyl-2-oxopentanoate. (2R,3S)-3-Isopropylmalate + NAD+ <=> (2S)-2-Isopropyl-3-oxosuccinate + NADH + H+ (R04426, EC 1.1.1.85). Catalysed by 3-isopropylmalate dehydrogenase: leuB (Ser39006_006085). Then: 4-Methyl-2-oxopentanoate + CO2 <=> (2S)-2-Isopropyl-3-oxosuccinate (R01652). Non-enzymatic.

[Isoleucine biosynthesis, pyruvate => 2-oxobutanoate (module M00535, partly present)]
(1) Pyruvate => (R)-2-Methylmalate. Reaction R07399. No gene is listed for this step.
(2) (R)-2-Methylmalate => 2-Methylmaleate. (R)-2-Methylmalate <=> 2-Methylmaleate + H2O (R03896, EC 4.2.1.35). Catalysed by 3-isopropylmalate/(R)-2-methylmalate dehydratase large subunit: leuC, Ser39006_015055; 3-isopropylmalate/(R)-2-methylmalate dehydratase small subunit: leuD.
(3) 2-Methylmaleate => D-erythro-3-Methylmalate. 2-Methylmaleate + H2O <=> D-erythro-3-Methylmalate (R03898, EC 4.2.1.35). Catalysed by 3-isopropylmalate/(R)-2-methylmalate dehydratase large subunit: leuC, Ser39006_015055; 3-isopropylmalate/(R)-2-methylmalate dehydratase small subunit: leuD.
(4) D-erythro-3-Methylmalate => 2-Oxobutanoate. 2-Oxobutanoate + CO2 + NADH + H+ <=> D-erythro-3-Methylmalate + NAD+ (R00994, EC 1.1.1.85). Catalysed by 3-isopropylmalate dehydrogenase: leuB.

[Further reactions]
  L-Threonine => 2-Oxobutanoate. L-Threonine <=> 2-Oxobutanoate + Ammonia (R00996, EC 4.3.1.19). Catalysed by threonine dehydratase: ilvA (Ser39006_003745).
  3-Methyl-2-oxobutanoic acid <=> L-Valine. L-Valine + Pyruvate <=> 3-Methyl-2-oxobutanoic acid + L-Alanine (R01215, EC 2.6.1.66). Catalysed by valine--pyruvate aminotransferase: Ser39006_001535; alanine-synthesizing transaminase: Ser39006_010440.
  L-Leucine <=> 4-Methyl-2-oxopentanoate. L-Leucine + 2-Oxoglutarate <=> 4-Methyl-2-oxopentanoate + L-Glutamate (R01090, EC 2.6.1.42). Catalysed by branched-chain amino acid aminotransferase: Ser39006_003735, Ser39006_006470.

[Modules complete in this genome]
  Valine/isoleucine biosynthesis, pyruvate => valine / 2-oxobutanoate => isoleucine (M00019)
  Isoleucine biosynthesis, threonine => 2-oxobutanoate => isoleucine (M00570)
  Leucine biosynthesis, 2-oxoisovalerate => 2-oxoisocaproate (M00432)
